Phospholipid metabolism in Malurus cyaneus samueli

Class: Lipid metabolism. Proteins placed by automatic annotation (unreviewed entries).

Member: phosphatidate phosphatase (EC 3.1.3.4); diacylglycerol diphosphate phosphatase (EC 3.6.1.75). Genes: ENSMCSG00000012493.1 (A0A8C5U7T1)
  a 1,2-diacyl-sn-glycero-3-phosphate + H2O = a 1,2-diacyl-sn-glycerol + phosphate [RHEA:27429]
  a 1,2-diacyl-sn-glycerol 3-diphosphate + H2O = a 1,2-diacyl-sn-glycero-3-phosphate + phosphate + H(+) [RHEA:27449]
  1-(9Z-octadecenoyl)-sn-glycero-3-phosphate + H2O = 1-(9Z-octadecenoyl)-sn-glycerol + phosphate [RHEA:39835]
  1,2-dioctanoyl-sn-glycero-3-diphosphate + H2O = 1,2-dioctanoyl-sn-glycero-3-phosphate + phosphate + H(+) [RHEA:42856]
  1,2-dioctanoyl-sn-glycero-3-phosphate + H2O = 1,2-dioctanoyl-sn-glycerol + phosphate [RHEA:42860]
Member: phosphatidate phosphatase (EC 3.1.3.4); diacylglycerol diphosphate phosphatase (EC 3.6.1.75); 2-lysophosphatidate phosphatase (EC 3.1.3.106). Genes: ENSMCSG00000004673.1 (A0A8C5TE32)
  a 1,2-diacyl-sn-glycero-3-phosphate + H2O = a 1,2-diacyl-sn-glycerol + phosphate [RHEA:27429]
  1,2-dihexadecanoyl-sn-glycero-3-phosphate + H2O = 1,2-dihexadecanoyl-sn-glycerol + phosphate [RHEA:43236]
  an N-acylsphing-4-enine 1-phosphate + H2O = an N-acylsphing-4-enine + phosphate [RHEA:33743]
  1,2-di-(9Z-octadecenoyl)-sn-glycero-3-phosphate + H2O = 1,2-di-(9Z-octadecenoyl)-sn-glycerol + phosphate [RHEA:43244]
  N-(octanoyl)-sphing-4-enine-1-phosphate + H2O = N-octanoylsphing-4-enine + phosphate [RHEA:62040]
  N-(9Z-octadecenoyl)-ethanolamine phosphate + H2O = N-(9Z-octadecenoyl) ethanolamine + phosphate [RHEA:62160]
  (9Z)-octadecenoyl-sn-glycero-3-phosphate + H2O = (9Z-octadecenoyl)-glycerol + phosphate [RHEA:50884]
  a monoacyl-sn-glycero-3-phosphate + H2O = a monoacylglycerol + phosphate [RHEA:46736]
  sphing-4-enine 1-phosphate + H2O = sphing-4-enine + phosphate [RHEA:27518]
  1-(9Z-octadecenoyl)-sn-glycero-3-phosphate + H2O = 1-(9Z-octadecenoyl)-sn-glycerol + phosphate [RHEA:39835]
  a 1,2-diacyl-sn-glycerol 3-diphosphate + H2O = a 1,2-diacyl-sn-glycero-3-phosphate + phosphate + H(+) [RHEA:27449]
  a 1-acyl-sn-glycero-3-phosphate + H2O = a 1-acyl-sn-glycerol + phosphate [RHEA:33155]
  1-hexadecanoyl-2-(9Z-octadecenoyl)-sn-glycero-3-phosphate + H2O = 1-hexadecanoyl-2-(9Z-octadecenoyl)-sn-glycerol + phosphate [RHEA:41255]
Member: phosphatidate phosphatase (EC 3.1.3.4); diacylglycerol diphosphate phosphatase (EC 3.6.1.75); 2-lysophosphatidate phosphatase (EC 3.1.3.106). Genes: ENSMCSG00000004673.1 (A0A8C5THC4)
  a 1,2-diacyl-sn-glycero-3-phosphate + H2O = a 1,2-diacyl-sn-glycerol + phosphate [RHEA:27429]
  N-(9Z-octadecenoyl)-ethanolamine phosphate + H2O = N-(9Z-octadecenoyl) ethanolamine + phosphate [RHEA:62160]
  an N-acylsphing-4-enine 1-phosphate + H2O = an N-acylsphing-4-enine + phosphate [RHEA:33743]
  (9Z)-octadecenoyl-sn-glycero-3-phosphate + H2O = (9Z-octadecenoyl)-glycerol + phosphate [RHEA:50884]
  1,2-di-(9Z-octadecenoyl)-sn-glycero-3-phosphate + H2O = 1,2-di-(9Z-octadecenoyl)-sn-glycerol + phosphate [RHEA:43244]
  1,2-dihexadecanoyl-sn-glycero-3-phosphate + H2O = 1,2-dihexadecanoyl-sn-glycerol + phosphate [RHEA:43236]
  sphing-4-enine 1-phosphate + H2O = sphing-4-enine + phosphate [RHEA:27518]
  a monoacyl-sn-glycero-3-phosphate + H2O = a monoacylglycerol + phosphate [RHEA:46736]
  N-(octanoyl)-sphing-4-enine-1-phosphate + H2O = N-octanoylsphing-4-enine + phosphate [RHEA:62040]
  a 1,2-diacyl-sn-glycerol 3-diphosphate + H2O = a 1,2-diacyl-sn-glycero-3-phosphate + phosphate + H(+) [RHEA:27449]
  1-(9Z-octadecenoyl)-sn-glycero-3-phosphate + H2O = 1-(9Z-octadecenoyl)-sn-glycerol + phosphate [RHEA:39835]
  1-hexadecanoyl-2-(9Z-octadecenoyl)-sn-glycero-3-phosphate + H2O = 1-hexadecanoyl-2-(9Z-octadecenoyl)-sn-glycerol + phosphate [RHEA:41255]
  a 1-acyl-sn-glycero-3-phosphate + H2O = a 1-acyl-sn-glycerol + phosphate [RHEA:33155]
Other members. Genes: ENSMCSG00000013821.1 (A0A8C5U9U3), ENSMCSG00000007044.1 (A0A8C5X4H6)
